A KEGG organism pathway
Organism: Klebsiella quasipneumoniae (Prokaryotes > Bacteria > Enterobacteria > Klebsiella)
The steps and any description are KEGG's general ones. This genome's genes are matched to them by orthology.

Genes
* AVR78_09525: serine acetyltransferase [K03819; EC 2.3.1.-]
* AVR78_05260: undecaprenyl-phosphate alpha-N-acetylglucosaminyl 1-phosphate transferase [K02851; EC 2.7.8.33, 2.7.8.35]
* AVR78_05315: lipopolysaccharide N-acetylmannosaminouronosyltransferase [K02852; EC 2.4.1.180]
* AVR78_05305: 4-alpha-L-fucosyltransferase [K12582; EC 2.4.1.325]
* AVR78_06480: poly-beta-1,6 N-acetyl-D-glucosamine synthase [K11936; EC 2.4.1.-]
* AVR78_06475: poly-beta-1,6-N-acetyl-D-glucosamine biosynthesis protein PgaD [K11937]
* AVR78_03670: serine O-acetyltransferase [K00640; EC 2.3.1.30]

This pathway is Exopolysaccharide biosynthesis - Klebsiella quasipneumoniae.
KEGG pathway kqu00543
Class: Metabolism > Glycan biosynthesis and metabolism
